Pentose phosphate pathway in Cupriavidus lacunae

Class: Carbohydrate degradation. Proteins placed by automatic annotation (unreviewed entries).

Sub-pathway: D-ribose 5-phosphate from D-ribulose 5-phosphate (non-oxidative stage)
Step 1 of 1: ribose-5-phosphate isomerase (EC 5.3.1.6). Genes: rpiA (DN412_08850, A0A370NYM8)
  aldehydo-D-ribose 5-phosphate = D-ribulose 5-phosphate [RHEA:14657]

Sub-pathway: D-glyceraldehyde 3-phosphate and beta-D-fructose 6-phosphate from D-ribose 5-phosphate and D-xylulose 5-phosphate (non-oxidative stage)
Step 2 of 3: transaldolase (EC 2.2.1.2). Genes: tal (DN412_08855, A0A370NYL4)
  D-sedoheptulose 7-phosphate + D-glyceraldehyde 3-phosphate = D-erythrose 4-phosphate + beta-D-fructose 6-phosphate [RHEA:17053]

Sub-pathway: D-ribulose 5-phosphate from D-glucose 6-phosphate (oxidative stage)
Step 1 of 3: glucose-6-phosphate dehydrogenase (NADP(+)) (EC 1.1.1.49); glucose-6-phosphate dehydrogenase [NAD(P)(+)] (EC 1.1.1.363). Genes: zwf (DN412_35570, A0A370NJD1), zwf (DN412_10165, A0A370NXH2), zwf (DN412_07475, A0A370NZ06), zwf (DN412_04770, A0A370P1B5)
  D-glucose 6-phosphate + NADP(+) = 6-phospho-D-glucono-1,5-lactone + NADPH + H(+) [RHEA:15841]
Step 2 of 3: 6-phosphogluconolactonase (EC 3.1.1.31). Genes: pgl (DN412_07470, A0A370NYX6)
  6-phospho-D-glucono-1,5-lactone + H2O = 6-phospho-D-gluconate + H(+) [RHEA:12556]

Not placed at a step:
Other members. Genes: gnd (DN412_35575, A0A370NJE2)
